Organism: Roseovarius lutimaris. Proteins placed by automatic annotation (unreviewed entries).

Member: dTDP-4-dehydrorhamnose 3,5-epimerase (EC 5.1.3.13). Genes: SAMN04487859_1345 (A0A1I5GN16)
  dTDP-4-dehydro-6-deoxy-alpha-D-glucose = dTDP-4-dehydro-beta-L-rhamnose [RHEA:16969]
Member: dTDP-4-dehydrorhamnose reductase (EC 1.1.1.133). Genes: SAMN04487859_1343 (A0A1I5GMS3)
  dTDP-beta-L-rhamnose + NADP(+) = dTDP-4-dehydro-beta-L-rhamnose + NADPH + H(+) [RHEA:21796]

Pathway: dTDP-L-rhamnose biosynthesis (carbohydrate biosynthesis) in Roseovarius lutimaris.
